L-cysteine biosynthesis in Methylobacterium mesophilicum SR1.6/6

Class: Amino-acid biosynthesis. Proteins placed by automatic annotation (unreviewed entries).

Sub-pathway: L-cysteine from L-serine
Step 1 of 2: serine O-acetyltransferase (EC 2.3.1.30). Genes: cysE (MMSR116_25950, A0A6B9FT82), cysE (MMSR116_00405, A0A6B9FU38)
  L-serine + acetyl-CoA = O-acetyl-L-serine + CoA [RHEA:24560]
